A KEGG organism pathway
Organism: Flavobacterium crocinum (Prokaryotes > Bacteria > Bacteroidota > Flavobacterium)
The steps and any description are KEGG's general ones. This genome's genes are matched to them by orthology.

Reaction sequence 1:
1. Acetyl-CoA <=> Acetyl phosphate. Acetyl-CoA + Orthophosphate <=> CoA + Acetyl phosphate (R00230, EC 2.3.1.8). Catalysed by phosphate acetyltransferase: HYN56_14395.
2. Acetyl phosphate <=> Acetate. ATP + Acetate <=> ADP + Acetyl phosphate (R00315, EC 2.7.2.1). Catalysed by acetate kinase: HYN56_14400.

Further reactions:
- Taurine => 5-L-Glutamyl-taurine. (5-L-Glutamyl)-peptide + Taurine <=> Peptide + 5-L-Glutamyl-taurine (R01687, EC 2.3.2.2). Catalysed by gamma-glutamyltranspeptidase / glutathione hydrolase: ggt (HYN56_21685).
- L-Alanine <=> Pyruvate. L-Alanine + NAD+ + H2O <=> Pyruvate + Ammonia + NADH + H+ (R00396, EC 1.4.1.1). Catalysed by alanine dehydrogenase: ald (HYN56_00095), HYN56_17605.

Name of this pathway: Taurine and hypotaurine metabolism - Flavobacterium crocinum
KEGG pathway fcr00430
Class: Metabolism > Metabolism of other amino acids

Modules complete in this genome:
- Phosphate acetyltransferase-acetate kinase pathway, acetyl-CoA => acetate (M00579)
